L-cysteine biosynthesis in Phyllobacterium brassicacearum

Class: Amino-acid biosynthesis. Proteins placed by automatic annotation (unreviewed entries).

Sub-pathway: L-cysteine from L-serine
Step 1 of 2: serine O-acetyltransferase (EC 2.3.1.30). Genes: cysE (CU102_16285, A0A2P7BMT9)
  L-serine + acetyl-CoA = O-acetyl-L-serine + CoA [RHEA:24560]
